# Quorum sensing - Anaerocolumna sedimenticola
KEGG pathway anr02024
Organism: Anaerocolumna sedimenticola (Prokaryotes > Bacteria > Clostridia > Anaerocolumna)
Genes are placed on KEGG's reference pathway by orthology. The organism may not use every step.
Class: Cellular Processes > Cellular community - prokaryotes

Quorum sensing (QS) is a regulatory system that allows bacteria to share information about cell density and adjust gene expression accordingly. All QS bacteria produce and release chemical signal molecules called autoinducers (AIs) that increase in concentration as a function of cell density. The most commonly studied AIs belong to one of the following three categories: acylated homoserine lactones, also referred to as AI-1, used by Gram-negative bacteria; peptide signals, used by Gram-positive bacteria; and AI-2, used by both Gram-negative and Gram-positive bacteria. QS can be divided into at least 4 steps: production of AIs by the bacterial cell; release of AIs, either actively or passively, into the surrounding environment; recognition of AIs by specific receptors; and leading to changes in gene regulation once they exceed a threshold concentration. The processes controlled by QS include virulence, competence, conjugation, antibiotic production, motility, sporulation, and biofilm formation.

Interactions and regulation (reference wiring, genes placed by orthology):
Key: -> activation, -| inhibition, => induced expression, =| repressed expression, --- binding, -+- dissociation, ..> indirect effect, -/- lost interaction, ... state change.
Ana3638_19005 [luxS] is linked to R-THMF (relation type not given)

Genes:
Ana3638_19005: S-ribosylhomocysteine lyase [K07173; EC 4.4.1.21]
trpE (Ana3638_14695): anthranilate synthase component I [K01657; EC 4.1.3.27]
Ana3638_14700: aminodeoxychorismate/anthranilate synthase component II [K01658; EC 4.1.3.27]
Ana3638_17875: 3-deoxy-7-phosphoheptulonate synthase [K01626; EC 2.5.1.54]
Ana3638_04335: response regulator [K07667]
Ana3638_08320: response regulator [K07667]
Ana3638_01895: ABC transporter substrate-binding protein [K01999]
Ana3638_01890: branched-chain amino acid ABC transporter permease [K01997]
Ana3638_01885: branched-chain amino acid ABC transporter permease [K01998]
Ana3638_01880: ATP-binding cassette domain-containing protein [K01995]
Ana3638_01875: ATP-binding cassette domain-containing protein [K01996]
ribD (Ana3638_09410): bifunctional diaminohydroxyphosphoribosylaminopyrimidine deaminase/5-amino-6-(5-phosphoribosylamino)uracil reductase RibD [K11752; EC 3.5.4.26, 1.1.1.193]
Ana3638_13060: hypothetical protein [K09936]
Ana3638_19495: EamA-like transporter family protein [K09936]
Ana3638_21950: EamA-like transporter family protein [K09936]
Ana3638_18320: cyclic lactone autoinducer peptide [K07800]
Ana3638_05240: hypothetical protein [K07813]
Ana3638_18325: hypothetical protein [K07813]
Ana3638_11605: peptide ABC transporter substrate-binding protein [K15580]
Ana3638_19065: peptide ABC transporter substrate-binding protein [K15580]
Ana3638_11610: ABC transporter permease subunit [K15581]
Ana3638_19085: ABC transporter permease subunit [K15581]
Ana3638_11615: ABC transporter permease subunit [K15582]
Ana3638_19080: ABC transporter permease subunit [K15582]
Ana3638_11620: ATP-binding cassette domain-containing protein [K15583]
Ana3638_19075: ATP-binding cassette domain-containing protein [K15583]
Ana3638_11625: ATP-binding cassette domain-containing protein [K10823]
Ana3638_02840: ABC transporter substrate-binding protein [K02035]
Ana3638_06410: hypothetical protein [K02035]
Ana3638_06885: hypothetical protein [K02035]
Ana3638_08450: ABC transporter substrate-binding protein [K02035]
Ana3638_09805: ABC transporter substrate-binding protein [K02035]
Ana3638_20195: hypothetical protein [K02035]
Ana3638_20280: hypothetical protein [K02035]
Ana3638_21525: ABC transporter substrate-binding protein [K02035]
Ana3638_02835: ABC transporter permease subunit [K02033]
Ana3638_06415: ABC transporter permease subunit [K02033]
Ana3638_06895: ABC transporter permease subunit [K02033]
Ana3638_08455: ABC transporter permease subunit [K02033]
Ana3638_09810: ABC transporter permease subunit [K02033]
Ana3638_20190: ABC transporter permease subunit [K02033]
Ana3638_20275: ABC transporter permease subunit [K02033]
Ana3638_21520: ABC transporter permease subunit [K02033]
Ana3638_02830: ABC transporter permease subunit [K02034]
Ana3638_06420: ABC transporter permease subunit [K02034]
Ana3638_06900: ABC transporter permease subunit [K02034]
Ana3638_08460: ABC transporter permease subunit [K02034]
Ana3638_09815: ABC transporter permease subunit [K02034]
Ana3638_20185: ABC transporter permease subunit [K02034]
Ana3638_20270: ABC transporter permease subunit [K02034]
Ana3638_21515: ABC transporter permease subunit [K02034]
Ana3638_02825: dipeptide ABC transporter ATP-binding protein [K02031]
Ana3638_06425: ATP-binding cassette domain-containing protein [K02031]
Ana3638_06905: ATP-binding cassette domain-containing protein [K02031]
Ana3638_08465: dipeptide ABC transporter ATP-binding protein [K02031]
Ana3638_09820: ATP-binding cassette domain-containing protein [K02031]
Ana3638_11435: ATP-binding cassette domain-containing protein [K02031]
Ana3638_20265: ATP-binding cassette domain-containing protein [K02031]
Ana3638_21510: ATP-binding cassette domain-containing protein [K02031]
Ana3638_11440: dipeptide ABC transporter ATP-binding protein [K02032]
Ana3638_20260: ATP-binding cassette domain-containing protein [K02032]
Ana3638_21505: ATP-binding cassette domain-containing protein [K02032]
yidC (Ana3638_05455): membrane protein insertase YidC [K03217]
secD (Ana3638_08865): protein translocase subunit SecD [K12257]
secE (Ana3638_03920): preprotein translocase subunit SecE [K03073]
secG (Ana3638_19755): preprotein translocase subunit SecG [K03075]
secY (Ana3638_07300): preprotein translocase subunit SecY [K03076]
yajC (Ana3638_10755): preprotein translocase subunit YajC [K03210]
secA (Ana3638_03770): preprotein translocase subunit SecA [K03070; EC 7.4.2.8]
ftsY (Ana3638_16595): signal recognition particle-docking protein FtsY [K03110]
Ana3638_16650: signal recognition particle protein [K03106; EC 3.6.5.4]
spo0A (Ana3638_19795): sporulation transcription factor Spo0A [K07699]
Ana3638_13465: helix-turn-helix domain-containing protein [K20480]
